Cell division > DNA replication > elongation > DNA-tracking platform > PCNA sliding clamp loader complex > component RFC1
Manihot esculenta, MapMan bin assignment (MapMan store resource 540)

Identifier: 13.1.3.4.2.1
Parent bin: Cell division > DNA replication > elongation > DNA-tracking platform > PCNA sliding clamp loader complex

Genes assigned to this bin (1):
- LOC110613121 (replication factor C subunit 1)
